A KEGG organism pathway
Organism: Slackia heliotrinireducens (Prokaryotes > Bacteria > Actinomycetota > Slackia)
The steps and any description are KEGG's general ones. This genome's genes are matched to them by orthology.

Reaction sequence 1
1. Pantothenate => D-4'-Phosphopantothenate. ATP + Pantothenate <=> ADP + D-4'-Phosphopantothenate (R03018, EC 2.7.1.33). Catalysed by type III pantothenate kinase: Shel_23250.
2. D-4'-Phosphopantothenate => (R)-4'-Phosphopantothenoyl-L-cysteine. CTP + D-4'-Phosphopantothenate + L-Cysteine <=> CMP + Diphosphate + (R)-4'-Phosphopantothenoyl-L-cysteine (R04231, EC 6.3.2.5). Catalysed by phosphopantothenoylcysteine decarboxylase / phosphopantothenate---cysteine ligase: Shel_23260.
3. (R)-4'-Phosphopantothenoyl-L-cysteine => Pantetheine 4'-phosphate. (R)-4'-Phosphopantothenoyl-L-cysteine <=> Pantetheine 4'-phosphate + CO2 (R03269, EC 4.1.1.36). Catalysed by phosphopantothenoylcysteine decarboxylase: Shel_13240; phosphopantothenoylcysteine decarboxylase / phosphopantothenate---cysteine ligase: Shel_23260.
4. Pantetheine 4'-phosphate <=> Dephospho-CoA. ATP + Pantetheine 4'-phosphate <=> Diphosphate + Dephospho-CoA (R03035, EC 2.7.7.3). Catalysed by pantetheine-phosphate adenylyltransferase: Shel_10020.
5. Dephospho-CoA => CoA. ATP + Dephospho-CoA <=> ADP + CoA (R00130, EC 2.7.1.24). Catalysed by dephospho-CoA kinase: Shel_19970.

Reaction sequence 2 (genes listed for only part of it)
1. L-Valine <=> 3-Methyl-2-oxobutanoic acid. L-Valine + 2-Oxoglutarate <=> 3-Methyl-2-oxobutanoic acid + L-Glutamate (R01214, EC 2.6.1.42). Catalysed by branched-chain amino acid aminotransferase: Shel_12950.
2. 3-Methyl-2-oxobutanoic acid => 2-Dehydropantoate. 5,10-Methylenetetrahydrofolate + 3-Methyl-2-oxobutanoic acid + H2O <=> Tetrahydrofolate + 2-Dehydropantoate (R01226, EC 2.1.2.11). Catalysed by 3-methyl-2-oxobutanoate hydroxymethyltransferase: Shel_24940.
3. 2-Dehydropantoate <=> (R)-Pantoate. (R)-Pantoate + NADP+ <=> 2-Dehydropantoate + NADPH + H+ (R02472, EC 1.1.1.169). Catalysed by 2-dehydropantoate 2-reductase: Shel_16020.
4. New starting compound: L-Aspartate => beta-Alanine. Reaction R00489. No gene is listed for this step.
5. (R)-Pantoate + beta-Alanine => Pantothenate. Reaction R02473. No gene is listed for this step.

Further reactions
  3-Aminopropanal => beta-Alanine. 3-Aminopropanal + NAD+ + H2O <=> beta-Alanine + NADH + H+ (R00904, EC 1.2.1.3). Catalysed by aldehyde dehydrogenase (NAD+): Shel_24180.
  CoA + Apo-[acyl-carrier protein] => Acyl-carrier protein + Adenosine 3',5'-bisphosphate. CoA + Apo-[acyl-carrier protein] <=> Adenosine 3',5'-bisphosphate + Acyl-carrier protein (R01625, EC 2.7.8.7). Catalysed by holo-[acyl-carrier protein] synthase: Shel_26690.
  Pyruvate => (S)-2-Acetolactate. (S)-2-Acetolactate + CO2 <=> 2 Pyruvate (R00226, EC 2.2.1.6). Catalysed by acetolactate synthase I/II/III large subunit: Shel_01970; acetolactate synthase I/III small subunit: Shel_01980.
  Pantetheine => Pantetheine 4'-phosphate. ATP + Pantetheine <=> ADP + Pantetheine 4'-phosphate (R02971, EC 2.7.1.33). Catalysed by type III pantothenate kinase: Shel_23250.
  N-((R)-Pantothenoyl)-L-cysteine => (R)-4'-Phosphopantothenoyl-L-cysteine. ATP + N-((R)-Pantothenoyl)-L-cysteine <=> ADP + (R)-4'-Phosphopantothenoyl-L-cysteine (R04391, EC 2.7.1.33). Catalysed by type III pantothenate kinase: Shel_23250.

This pathway is Pantothenate and CoA biosynthesis - Slackia heliotrinireducens.
KEGG pathway shi00770
Class: Metabolism > Metabolism of cofactors and vitamins

Modules complete in this genome
  Coenzyme A biosynthesis, pantothenate => CoA (M00120)
